Receptor: LGALS3
Organism: Callithrix jacchus

Ligands in cell-cell communication lists:
- CSPG4: listed by ConnectomeDB2025; inferred from the human pair; PMID 15181153